# Terf2
Organism: Mus musculus (translated from human by orthology)
Evidence: text mining, prediction, high-throughput screens or automatic expansion of pathway diagrams; not curated as such by hand
Identifier: D3YZ08

Text-mined or predicted regulation:
1. Gsk3b (Glycogen synthase kinase-3 beta) acts on Terf2 [NetworKIN; PMID 17570479]
2. Mapk14 (Mitogen-activated protein kinase 14) acts on Terf2 [NetworKIN; PMID 17570479]
3. Transcription factors without a cited paper, each regulates transcription of Terf2: Cebpa, E2f1, E2f4, Egr1, Fos, Gata2, Gata3, Mitf, Stat1, Tfap2c [PAZAR, DoRothEA confidence D]; Cebpb, Ep300 [ENCODE-distal]; Ctcf [ARACNe-GTEx, PAZAR, DoRothEA confidence D]; Ets1 [HOCOMOCO, PAZAR, DoRothEA confidence C]; Foxa1 [ENCODE-distal, PAZAR, DoRothEA confidence D]; Hnf4a [PAZAR, ReMap, DoRothEA confidence B]; Klf5, Sox6, Sox9, Srf, Tcf4, Tcf7l2, Terf2, Usf1, Usf2, Zc3h8 [ReMap, DoRothEA confidence D]; Myb [RegNetwork, TRED, DoRothEA confidence D]; Ncoa1 [ARACNe-GTEx, ReMap, DoRothEA confidence C]